Carbohydrate-active enzymes of one genome, by CAZy family (locus or protein name [GenBank protein]).
Glycoside Hydrolases (GH) in 191 proteins; GlycosylTransferases (GT) in 76 proteins; Polysaccharide Lyases (PL) in 13 proteins; Carbohydrate Esterases (CE) in 17 proteins; Auxiliary Activitys (AA) in 6 proteins; Carbohydrate-Binding Modules (CBM) in 50 proteins

GH1 (2): SIRAN1323 [CDR03680.1]; SIRAN6218 [CDR09612.1]
GH2 (7): SIRAN9064 [CDR16527.1]; SIRAN1932 [CDR04950.1]; SIRAN477 [CDR01764.1]; SIRAN1526 [CDR04147.1]; SIRAN2333 (fragment) [CDR05378.1]; SIRAN9315 [CDR17287.1]; SIRAN1316 [CDR03661.1]
GH2+CBM42 (1): SIRAN1809 [CDR04741.1]
GH2+CBM51 (1): SIRAN1565 (fragment) [CDR04228.1]
GH3 (8): SIRAN3524 [CDR06644.1]; SIRAN1306 [CDR03643.1]; SIRAN6274 [CDR09673.1]; SIRAN194 [CDR01215.1]; SIRAN1855 [CDR04858.1]; SIRAN6626 [CDR10039.1]; SIRAN6749 [CDR10172.1]; SIRAN9159 [CDR16840.1]
GH3+CBM6 (1): SIRAN3038 [CDR06124.1]
GH4 (4): SIRAN6713 [CDR10133.1]; SIRAN1813 [CDR04747.1]; SIRAN6404 [CDR09810.1]; SIRAN1506 (possible fragment) [CDR04105.1]
GH5 (5): SIRAN5394 [CDR08747.1]; SIRAN1856 [CDR04864.1]; SIRAN836 [CDR02600.1]; SIRAN1854 [CDR04855.1]; SIRAN6226 [CDR09620.1]
GH5+CBM2 (1): SIRAN8881 [CDR16057.1]
GH6 (6): SIRAN5392 [CDR08745.1]; SIRAN3158 [CDR06248.1]; SIRAN2693 [CDR05759.1]; SIRAN6118 [CDR09509.1]; SIRAN6225 [CDR09619.1]; SIRAN7699 [CDR12571.1]
GH8 (1): SIRAN5378 [CDR08731.1]
GH9 (2): SIRAN1480 [CDR04054.1]; SIRAN8921 [CDR16183.1]
GH10+CBM2 (1): SIRAN1864 [CDR04879.1]
GH10+GH62 (1): SIRAN9659 [CDR17681.1]
GH11 (1): SIRAN4921 [CDR08241.1]
GH12 (1): SIRAN3033 [CDR06119.1]
GH13 (7): SIRAN7120 [CDR10927.1]; SIRAN3295 [CDR06399.1]; SIRAN7128 [CDR10953.1]; SIRAN8924 [CDR16187.1]; SIRAN3296 [CDR06401.1]; SIRAN2758 [CDR05825.1]; SIRAN9636 [CDR17657.1]
GH15 (3): SIRAN9267 [CDR17220.1]; SIRAN7489 [CDR11973.1]; SIRAN7557 [CDR12194.1]
GH16 (2): SIRAN524 [CDR01883.1]; SIRAN1944 [CDR04963.1]
GH16+CBM13 (1): SIRAN8289 [CDR14309.1]
GH18 (8): SIRAN3899 [CDR07099.1]; SIRAN3310 [CDR06415.1]; SIRAN1968 [CDR04987.1]; SIRAN6216 [CDR09610.1]; SIRAN8073 [CDR13631.1]; SIRAN8282 [CDR14284.1]; SIRAN8287 [CDR14301.1]; SIRAN3857 [CDR07002.1]
GH19 (2): SIRAN9043 [CDR16460.1]; SIRAN2271 [CDR05310.1]
GH20 (3): SIRAN5741 [CDR09112.1]; SIRAN6041 [CDR09431.1]; SIRAN6245 [CDR09640.1]
GH23 (2): SIRAN6834 [CDR10266.1]; SIRAN4714 [CDR08017.1]
GH25 (3): SIRAN3464 [CDR06580.1]; SIRAN1194 [CDR03407.1]; SIRAN3262 [CDR06362.1]
GH27 (1): SIRAN2834 [CDR05905.1]
GH27+CBM35 (1): SIRAN764 [CDR02424.1]
GH27+CBM51 (1): SIRAN8581 [CDR15103.1]
GH28 (2): SIRAN9178 [CDR16912.1]; SIRAN8247 [CDR14163.1]
GH29 (3): SIRAN8305 [CDR14352.1]; SIRAN2679 [CDR05742.1]; SIRAN6415 [CDR09821.1]
GH29+CBM32+CBM35+CBM35 (1): SIRAN8248 [CDR14167.1]
GH30 (3): SIRAN4285 [CDR07557.1]; SIRAN4484 [CDR07768.1]; SIRAN6727 [CDR10147.1]
GH31 (2): SIRAN6015 [CDR09403.1]; SIRAN8701 [CDR15460.1]
GH33 (3): SIRAN7080 [CDR10828.1]; SIRAN1596 [CDR04302.1]; SIRAN2508 [CDR05563.1]
GH35 (1): SIRAN7630 [CDR12362.1]
GH36 (4): SIRAN2838 [CDR05909.1]; SIRAN2282 [CDR05322.1]; SIRAN766 [CDR02429.1]; SIRAN9550 [CDR17565.1]
GH38 (4): SIRAN8454 [CDR14766.1]; SIRAN7987 [CDR13410.1]; SIRAN2703 [CDR05769.1]; SIRAN7981 [CDR13391.1]
GH39 (1): SIRAN7643 [CDR12393.1]
GH42 (2): SIRAN3034 [CDR06120.1]; SIRAN167 [CDR01174.1]
GH43 (4): SIRAN9066 [CDR16534.1]; SIRAN479 [CDR01769.1]; SIRAN1811 [CDR04745.1]; SIRAN8477 [CDR14839.1]
GH43+CBM13 (1): SIRAN841 [CDR02620.1]
GH43+CBM91 (1): SIRAN8952 [CDR16215.1]
GH43+GH43 (2): SIRAN842 [CDR02622.1]; SIRAN843 [CDR02625.1]
GH46 (1): SIRAN2268 [CDR05306.1]
GH51 (3): SIRAN6730 [CDR10150.1]; SIRAN741 [CDR02390.1]; SIRAN749 [CDR02402.1]
GH54+CBM42 (1): SIRAN8891 [CDR16089.1]
GH55 (2): SIRAN1331 [CDR03700.1]; SIRAN8286 [CDR14297.1]
GH64 (3): SIRAN7554 [CDR12185.1]; SIRAN9092 [CDR16620.1]; SIRAN8273 [CDR14256.1]
GH65 (3): SIRAN825 [CDR02572.1]; SIRAN1523 [CDR04142.1]; SIRAN2433 [CDR05483.1]
GH65+CBM32 (1): SIRAN6267 [CDR09665.1]
GH67 (1): SIRAN478 [CDR01766.1]
GH74 (1): SIRAN2237 [CDR05273.1]
GH75 (1): SIRAN1336 [CDR03709.1]
GH76 (2): SIRAN1810 [CDR04744.1]; SIRAN9093 [CDR16623.1]
GH77 (1): SIRAN6414 [CDR09820.1]
GH78 (1): SIRAN9519 (fragment) [CDR17533.1]
GH84 (1): SIRAN9180 [CDR16919.1]
GH84+CBM32 (1): SIRAN6412 [CDR09818.1]
GH87 (1): SIRAN7978 [CDR13381.1]
GH87+CBM32 (1): SIRAN8923 [CDR16186.1]
GH88 (1): SIRAN8285 [CDR14294.1]
GH89+CBM108 (1): SIRAN7131 [CDR10964.1]
GH92 (3): SIRAN9254 [CDR17172.1]; SIRAN1463 [CDR04005.1]; SIRAN2818 [CDR05888.1]
GH93 (2): SIRAN6856 [CDR10290.1]; SIRAN9342 [CDR17347.1]
GH93+CBM66 (1): SIRAN470 [CDR01744.1]
GH95 (5): SIRAN9809 [CDR17839.1]; SIRAN2605 [CDR05663.1]; SIRAN8457 [CDR14775.1]; SIRAN763 [CDR02420.1]; SIRAN1435 [CDR03941.1]
GH97 (3): SIRAN821 [CDR02564.1]; SIRAN2604 [CDR05662.1]; SIRAN9520 [CDR17534.1]
GH99 (1): SIRAN8449 [CDR14748.1]
GH101 (1): SIRAN8442 [CDR14726.1]
GH105 (1): SIRAN1456 [CDR03984.1]
GH106 (1): SIRAN8208 [CDR14040.1]
GH114 (1): SIRAN7309 [CDR11457.1]
GH127 (1): SIRAN846 [CDR02634.1]
GH128 (1): SIRAN9045 [CDR16468.1]
GH141 (1): SIRAN6647 [CDR10062.1]
GH146 (1): SIRAN840 [CDR02616.1]
GH154 (2): SIRAN7986 [CDR13406.1]; SIRAN1576 [CDR04253.1]
GH158+CBM32 (1): SIRAN1329 [CDR03695.1]
GH178 (1): SIRAN6884 [CDR10320.1]
GH184 (2): SIRAN6989 [CDR10582.1]; SIRAN3636 [CDR06763.1]
GH195 (2): SIRAN8448 [CDR14745.1]; SIRAN7975 [CDR13370.1]
GHnc (4): SIRAN3881 [CDR07054.1]; SIRAN4051 [CDR07308.1]; SIRAN7354 [CDR11591.1]; SIRAN7527 [CDR12094.1]
GHnc+CBM50 (4): SIRAN1109 [CDR03197.1]; SIRAN1150 [CDR03296.1]; SIRAN5869 [CDR09249.1]; SIRAN5870 [CDR09251.1]
GT1 (11): SIRAN1396 [CDR03844.1]; SIRAN434 [CDR01655.1]; SIRAN435 (fragment) [CDR01658.1]; SIRAN1478 [CDR04046.1]; SIRAN3191 [CDR06288.1]; SIRAN5465 [CDR08823.1]; SIRAN6202 [CDR09596.1]; SIRAN6275 [CDR09674.1]; SIRAN7895 [CDR13102.1]; SIRAN8866 [CDR16005.1]; SIRAN9144 [CDR16797.1]
GT2 (22): SIRAN5786 [CDR09158.1]; SIRAN5927 [CDR09310.1]; SIRAN7647 [CDR12406.1]; SIRAN1962 [CDR04981.1]; SIRAN3327 [CDR06433.1]; SIRAN5389 [CDR08742.1]; SIRAN8065 [CDR13623.1]; SIRAN5755 [CDR09126.1]; SIRAN5969 [CDR09354.1]; SIRAN1197 [CDR03414.1]; SIRAN2776 [CDR05844.1]; SIRAN5240 [CDR08586.1]; SIRAN5970 [CDR09355.1]; SIRAN5971 [CDR09356.1]; SIRAN6120 [CDR09511.1]; SIRAN7700 [CDR12574.1]; SIRAN7889 [CDR13084.1]; SIRAN8617 [CDR15183.1]; SIRAN8825 [CDR15879.1]; SIRAN5505 [CDR08863.1]; SIRAN5977 [CDR09362.1]; SIRAN7884 (fragment) [CDR13070.1]
GT4 (20): SIRAN6882 [CDR10318.1]; SIRAN7208 [CDR11168.1]; SIRAN4414 [CDR07692.1]; SIRAN1447 [CDR03959.1]; SIRAN2135 [CDR05164.1]; SIRAN8058 [CDR13616.1]; SIRAN7574 [CDR12249.1]; SIRAN7553 [CDR12183.1]; SIRAN8661 (fragment) [CDR15324.1]; SIRAN3597 [CDR06722.1]; SIRAN5482 [CDR08840.1]; SIRAN7701 [CDR12577.1]; SIRAN7714 [CDR12615.1]; SIRAN7874 [CDR13042.1]; SIRAN8050 [CDR13608.1]; SIRAN8662 [CDR15327.1]; SIRAN6924 (fragment) [CDR10380.1]; SIRAN7888 [CDR13081.1]; SIRAN7890 [CDR13087.1]; SIRAN7891 (fragment) [CDR13090.1]
GT20 (1): SIRAN5584 [CDR08945.1]
GT28 (2): SIRAN7265 [CDR11352.1]; SIRAN9356 [CDR17361.1]
GT35 (1): SIRAN3290 [CDR06393.1]
GT39 (1): SIRAN4055 [CDR07312.1]
GT51 (6): SIRAN5091 [CDR08427.1]; SIRAN5332 [CDR08684.1]; SIRAN1347 [CDR03737.1]; SIRAN2784 [CDR05853.1]; SIRAN3871 [CDR07030.1]; SIRAN6099 [CDR09490.1]
GT81 (1): SIRAN5585 [CDR08946.1]
GT87 (3): SIRAN9402 [CDR17407.1]; SIRAN6864 (possible fragment) [CDR10298.1]; SIRAN4303 [CDR07576.1]
GT119 (3): SIRAN7264 [CDR11349.1]; SIRAN6466 [CDR09874.1]; SIRAN5046 [CDR08375.1]
GTnc (4): SIRAN2308 [CDR05349.1]; SIRAN7059 [CDR10760.1]; SIRAN5939 [CDR09324.1]; SIRAN7646 [CDR12402.1]
PL1 (2): SIRAN6732 [CDR10152.1]; SIRAN8953 [CDR16216.1]
PL3 (1): SIRAN3292 [CDR06396.1]
PL7 (2): SIRAN8363 [CDR14464.1]; SIRAN6714 [CDR10134.1]
PL8 (1): SIRAN9078 [CDR16573.1]
PL9 (1): SIRAN7447 [CDR11849.1]
PL11 (1): SIRAN3291 [CDR06394.1]
PL12 (1): SIRAN8055 [CDR13613.1]
PL33 (1): SIRAN7989 [CDR13416.1]
PL38 (1): SIRAN2057 [CDR05081.1]
PL42 (1): SIRAN1917 [CDR04935.1]
PLnc (1): SIRAN5484 [CDR08842.1]
CE1 (2): SIRAN9783 [CDR17810.1]; SIRAN9133 [CDR16758.1]
CE3 (3): SIRAN9132 [CDR16755.1]; SIRAN7974 [CDR13367.1]; SIRAN7976 [CDR13373.1]
CE4 (4): SIRAN6045 [CDR09435.1]; SIRAN1865 [CDR04880.1]; SIRAN7446 [CDR11848.1]; SIRAN9359 [CDR17364.1]
CE4+GT2 (1): SIRAN3859 [CDR07004.1]
CE7 (1): SIRAN852 [CDR02645.1]
CE8 (1): SIRAN1091 [CDR03152.1]
CE9 (1): SIRAN5579 [CDR08940.1]
CE14 (4): SIRAN3648 [CDR06775.1]; SIRAN6649 [CDR10064.1]; SIRAN3935 [CDR07170.1]; SIRAN3250 [CDR06348.1]
AA10 (5): SIRAN6132 [CDR09524.1]; SIRAN7611 [CDR12343.1]; SIRAN3443 [CDR06558.1]; SIRAN8487 [CDR14872.1]; SIRAN9284 [CDR17254.1]
AA10+CBM2 (1): SIRAN2759 [CDR05826.1]
CBM2 (1): SIRAN4954 [CDR08278.1]
CBM2+GH48 (1): SIRAN6228 [CDR09622.1]
CBM6 (2): SIRAN2487 [CDR05542.1]; SIRAN8453 [CDR14761.1]
CBM13+GH18 (1): SIRAN8290 [CDR14313.1]
CBM13+GH55 (1): SIRAN6832 (fragment) [CDR10264.1]
CBM16+GH18 (1): SIRAN3898 [CDR07094.1]
CBM32+CBM32 (1): SIRAN8129 [CDR13777.1]
CBM32+CBM32+GH16 (1): SIRAN1322 [CDR03677.1]
CBM32+CBM32+GH87 (1): SIRAN8155 [CDR13863.1]
CBM32+CBM6 (1): SIRAN9387 [CDR17392.1]
CBM35 (1): SIRAN5577 [CDR08937.1]
CBM48+GH13 (5): SIRAN2753 [CDR05820.1]; SIRAN2761 [CDR05828.1]; SIRAN3269 [CDR06370.1]; SIRAN3298 [CDR06403.1]; SIRAN7129 [CDR10957.1]
CBM50 (2): SIRAN1496 [CDR04095.1]; SIRAN1061 [CDR03096.1]
CBM67+GH78 (1): SIRAN1923 [CDR04941.1]
CBMnc (4): SIRAN9182 [CDR16925.1]; SIRAN8945 [CDR16208.1]; SIRAN3746 [CDR06878.1]; SIRAN9135 [CDR16764.1]
CBMnc+GH92 (1): SIRAN2816 [CDR05886.1]

This is Streptomyces iranensis.